Organism: Nematostella vectensis. Proteins placed by automatic annotation (unreviewed entries).

Sub-pathway: AMP from IMP
Step 1 of 2: adenylosuccinate synthase (EC 6.3.4.4). Genes: NEMVEDRAFT_v1g247608 (A7SV96), NEMVEDRAFT_v1g176331 (A7T255)
  IMP + L-aspartate + GTP = N(6)-(1,2-dicarboxyethyl)-AMP + GDP + phosphate + 2 H(+) [RHEA:15753]
Step 2 of 2: adenylosuccinate lyase (EC 4.3.2.2). Genes: NEMVEDRAFT_v1g182082 (A7RUF4)
  (2S)-2-[5-amino-1-(5-phospho-beta-D-ribosyl)imidazole-4-carboxamido]succinate = 5-amino-1-(5-phospho-beta-D-ribosyl)imidazole-4-carboxamide + fumarate [RHEA:23920]
  N(6)-(1,2-dicarboxyethyl)-AMP = fumarate + AMP [RHEA:16853]

Pathway: AMP biosynthesis via de novo pathway (purine metabolism) in Nematostella vectensis.
